Organism: Saccharomycodes ludwigii. Proteins placed by automatic annotation (unreviewed entries).

Member: tRNA 4-demethylwyosine synthase (AdoMet-dependent) (EC 4.1.3.44). Genes: SCODWIG_01266 (A0A376B486)
  N(1)-methylguanosine(37) in tRNA(Phe) + pyruvate + S-adenosyl-L-methionine = 4-demethylwyosine(37) in tRNA(Phe) + 5'-deoxyadenosine + L-methionine + CO2 + H2O [RHEA:36347]
Member: tRNA(Phe) (4-demethylwyosine(37)-C(7)) aminocarboxypropyltransferase (EC 2.5.1.114). Genes: SCODWIG_01297 (A0A376B4B1)
  4-demethylwyosine(37) in tRNA(Phe) + S-adenosyl-L-methionine = 4-demethyl-7-[(3S)-3-amino-3-carboxypropyl]wyosine(37) in tRNA(Phe) + S-methyl-5'-thioadenosine + H(+) [RHEA:36355]
Member: tRNA(Phe) {7-[3-amino-3-(methoxycarbonyl)propyl]wyosine(37)-N}-methoxycarbonyltransferase (EC 2.3.1.231); tRNA(Phe) [7-(3-amino-3-carboxypropyl)wyosine(37)-O]-methyltransferase (EC 2.1.1.290). Genes: SCODWIG_01013 (A0A376B3Q7)
  7-[(3S)-(3-amino-3-methoxycarbonyl)propyl]wyosine(37) in tRNA(Phe) + S-adenosyl-L-methionine + CO2 = wybutosine(37) in tRNA(Phe) + S-adenosyl-L-homocysteine + 2 H(+) [RHEA:37119]
  7-[(3S)-3-amino-3-carboxypropyl]wyosine(37) in tRNA(Phe) + S-adenosyl-L-methionine = 7-[(3S)-(3-amino-3-methoxycarbonyl)propyl]wyosine(37) in tRNA(Phe) + S-adenosyl-L-homocysteine [RHEA:36903]

Pathway: wybutosine-tRNA(Phe) biosynthesis (trna modification) in Saccharomycodes ludwigii.
